MapMan bin: Polyamine metabolism > spermidine biosynthesis > thermospermine synthase
Species: Musa acuminata
Database: MapMan bin assignment (PLAZA 5.0)
Identifier: 8.2.4
Parent bin: Polyamine metabolism > spermidine biosynthesis

Genes assigned to this bin (2):
- Ma07_g07520
- Ma03_g07820
